Notch signaling pathway - Heterocephalus glaber (naked mole-rat)
KEGG pathway hgl04330
Organism: Heterocephalus glaber (naked mole-rat) (Eukaryotes > Animals > Mammals > Rodents)
The steps and any description are KEGG's general ones. This genome's genes are matched to them by orthology.
Class: Environmental Information Processing > Signal transduction

The Notch signaling pathway is an evolutionarily conserved, intercellular signaling mechanism essential for proper embryonic development in all metazoan organisms in the Animal kingdom. The Notch proteins (Notch1-Notch4 in vertebrates) are single-pass receptors that are activated by the Delta (or Delta-like) and Jagged/Serrate families of membrane-bound ligands. They are transported to the plasma membrane as cleaved, but otherwise intact polypeptides. Interaction with ligand leads to two additional proteolytic cleavages that liberate the Notch intracellular domain (NICD) from the plasma membrane. The NICD translocates to the nucleus, where it forms a complex with the DNA binding protein CSL, displacing a histone deacetylase (HDAc)-co-repressor (CoR) complex from CSL. Components of an activation complex, such as MAML1 and histone acetyltransferases (HATs), are recruited to the NICD-CSL complex, leading to the transcriptional activation of Notch target genes.

## Interactions and regulation (reference wiring, genes placed by orthology)
Lfng/Mfng/Rfng activates and inhibits Notch1 group (Notch1, Notch2, Notch3, Notch4).
Notch1 group activates Dtx3l group (Dtx3l, Dtx1, Dtx4, Dtx3, Dtx2).
Notch1 group is linked to Rbpjl/Rbpj via Notch intracellular domain.
Rbpjl/Rbpj induces expression of Hes1/Hes5, Ptcra, Hey1/Heyl/Hey2 and Nrarp.
Rbpjl/Rbpj binds Snw1.
Dll1/Dll4/Dll3 activates Notch1 group.
Jag1/Jag2 activates and inhibits Notch1 group.
Adam17 activates Notch1 group.
Numbl/Numb inhibits Notch1 group.
Itch inhibits Notch1 group by ubiquitination.
The complex of Aph1b/Aph1a + Psen1/Psen2 + Psenen + Ncstn activates Notch1 group.
The complex of Ep300 group (Ep300, Crebbp, Kat2b, Kat2a) + Maml3/Maml2/Maml1 activates Rbpjl/Rbpj.
Dvl2/Dvl1/Dvl3 inhibits Notch1 group.
Spen inhibits Rbpjl/Rbpj.
The complex of Hdac2/Hdac1 + Ctbp2 group (Ctbp2, Ctbp1, 101701512 [CTBP], LOC101723949) inhibits Rbpjl/Rbpj.
Hes1 inhibits Rbpjl/Rbpj.
The complex of Hdac2/Hdac1 + Tle3 group (Tle3, Tle6, Tle4, Tle1, Tle2) inhibits Rbpjl/Rbpj.
The complex of Hdac2/Hdac1 + Cirsr + Ncor2 inhibits Rbpjl/Rbpj.
Nrarp inhibits Rbpjl/Rbpj.
Atxn1l/Atxn1 inhibits Rbpjl/Rbpj.

## Genes
Dvl2 (101710629): dishevelled segment polarity protein 2 [K02353]
Dvl1 (101715426): dishevelled segment polarity protein 1 [K02353]
Dvl3 (101716996): dishevelled segment polarity protein 3 [K02353]
Notch1 (101704336): Notch 1 [K02599]
101701512: C-terminal-binding protein 2-like [K04496; EC 1.1.1.428]
Ctbp2 (101703892): C-terminal binding protein 2 [K04496; EC 1.1.1.428]
Ctbp1 (101720982): C-terminal binding protein 1 [K04496; EC 1.1.1.428]
LOC101723949 (101723949): C-terminal-binding protein 2 [K04496; EC 1.1.1.428]
Tle3 (101698530): transducin like enhancer of split 3 [K04497]
Tle6 (101717744): transducin like enhancer of split 6 [K04497]
Tle4 (101718976): transducin like enhancer of split 4 [K04497]
Tle1 (101720622): transducin like enhancer of split 1 [K04497]
Tle2 (101723443): transducin like enhancer of split 2 [K04497]
Ep300 (101711512): E1A binding protein p300 [K04498; EC 2.3.1.48]
Crebbp (101714025): CREB binding protein [K04498; EC 2.3.1.48]
Psen1 (101716186): presenilin 1 [K04505; EC 3.4.23.-]
Psen2 (101705181): presenilin 2 [K04522; EC 3.4.23.-]
Itch (101711522): itchy E3 ubiquitin protein ligase [K05632; EC 2.3.2.26]
Lfng (101699763): LFNG O-fucosylpeptide 3-beta-N-acetylglucosaminyltransferase [K05948; EC 2.4.1.222]
Mfng (101722987): MFNG O-fucosylpeptide 3-beta-N-acetylglucosaminyltransferase [K05948; EC 2.4.1.222]
Rfng (101725480): RFNG O-fucosylpeptide 3-beta-N-acetylglucosaminyltransferase [K05948; EC 2.4.1.222]
Dll1 (101698853): delta [K06051]
Dll4 (101721317): delta [K06051]
Dll3 (101725599): delta [K06051]
Jag1 (101701202): jagged 1 [K06052]
Rbpjl (101701560): recombination signal binding protein for immunoglobulin kappa J region like [K06053]
Rbpj (101726624): recombination signal binding protein for immunoglobulin kappa J region [K06053]
Hes1 (101697897): hes family bHLH transcription factor 1 [K06054]
Hes5 (101724400): hes family bHLH transcription factor 5 [K06055]
Ptcra (101726742): pre T-cell antigen receptor alpha [K06056]
Numbl (101703757): NUMB like, endocytic adaptor protein [K06057]
Numb (101714090): NUMB, endocytic adaptor protein [K06057]
Dtx3l (101697379): deltex E3 ubiquitin ligase 3L [K06058; EC 2.3.2.27]
Dtx1 (101698438): deltex E3 ubiquitin ligase 1 [K06058; EC 2.3.2.27]
Dtx4 (101709153): deltex E3 ubiquitin ligase 4 [K06058; EC 2.3.2.27]
Dtx3 (101709686): deltex E3 ubiquitin ligase 3 [K06058; EC 2.3.2.27]
Dtx2 (101717817): deltex E3 ubiquitin ligase 2 [K06058; EC 2.3.2.27]
Adam17 (101720924): ADAM metallopeptidase domain 17 [K06059; EC 3.4.24.86]
Maml3 (101717113): mastermind [K06061]
Maml2 (101721053): mastermind [K06061]
Maml1 (101721888): mastermind [K06061]
Kat2b (101711015): lysine acetyltransferase 2B [K06062; EC 2.3.1.48]
Kat2a (101724847): lysine acetyltransferase 2A [K06062; EC 2.3.1.48]
Snw1 (101720009): SNW domain containing 1 [K06063]
Ncor2 (101702626): nuclear receptor corepressor 2 [K06065]
Cirsr (101713751): CBF1 interacting corepressor [K06066]
Hdac2 (101712029): histone deacetylase 2 [K06067; EC 3.5.1.98]
Hdac1 (101715102): histone deacetylase 1 [K06067; EC 3.5.1.98]
Psenen (101700116): presenilin enhancer 2 [K06170]
Ncstn (101718052): nicastrin [K06171]
Aph1b (101712646): gamma-secretase subunit APH-1 [K06172]
Aph1a (101717558): gamma-secretase subunit APH-1 [K06172]
Hey1 (101711615): hes related family bHLH transcription factor with YRPW motif 1 [K09091]
Heyl (101713703): hes related family bHLH transcription factor with YRPW motif-like [K09091]
Hey2 (101716129): hes related family bHLH transcription factor with YRPW motif 2 [K09091]
Notch2 (101712759): Notch 2 [K20994]
Notch3 (101722220): Notch 3 [K20995]
Notch4 (101708407): Notch 4 [K20996]
Jag2 (101696431): jagged-2 [K21635]
Atxn1l (101701688): ataxin-1 [K23616]
Atxn1 (101710194): ataxin-1 [K23616]
Spen (101710447): spen family transcriptional repressor [K25100]
Nrarp (101710325): Notch-regulated ankyrin repeat-containing protein [K26480]
